Pathway: Taurine and hypotaurine metabolism - Erythrobacter litoralis DSM 8509
KEGG pathway elq00430
Organism: Erythrobacter litoralis DSM 8509 (Prokaryotes > Bacteria > Alphaproteobacteria > Erythrobacter)
The steps and any description are KEGG's general ones. This genome's genes are matched to them by orthology.
Class: Metabolism > Metabolism of other amino acids

Reactions:
- L-Glutamate => 2-Oxoglutarate. L-Glutamate + NAD+ + H2O <=> 2-Oxoglutarate + Ammonia + NADH + H+ (R00243, EC 1.4.1.2). Catalysed by glutamate dehydrogenase: Ga0102493_11822.
- Taurine => 5-L-Glutamyl-taurine. (5-L-Glutamyl)-peptide + Taurine <=> Peptide + 5-L-Glutamyl-taurine (R01687, EC 2.3.2.2). Catalysed by gamma-glutamyltranspeptidase / glutathione hydrolase: Ga0102493_11899.
- L-Alanine <=> Pyruvate. L-Alanine + NAD+ + H2O <=> Pyruvate + Ammonia + NADH + H+ (R00396, EC 1.4.1.1). Catalysed by alanine dehydrogenase: Ga0102493_111937.
